Pantothenate and CoA biosynthesis - Solimonas sp. K1W22B-7
KEGG pathway sok00770
Organism: Solimonas sp. K1W22B-7 (Prokaryotes > Bacteria > other Gammaproteobacteria > Solimonas)
Derived from the reference map by orthology, which does not show that the pathway is active here.
Only part of this genome's gene assignments is listed here.
Class: Metabolism > Metabolism of cofactors and vitamins

[Reactions]
3-Methyl-2-oxobutanoic acid => 2-Dehydropantoate. 5,10-Methylenetetrahydrofolate + 3-Methyl-2-oxobutanoic acid + H2O <=> Tetrahydrofolate + 2-Dehydropantoate (R01226, EC 2.1.2.11). Catalysed by 3-methyl-2-oxobutanoate hydroxymethyltransferase: panB (D0B54_13855).
D-4'-Phosphopantothenate => (R)-4'-Phosphopantothenoyl-L-cysteine. CTP + D-4'-Phosphopantothenate + L-Cysteine <=> CMP + Diphosphate + (R)-4'-Phosphopantothenoyl-L-cysteine (R04231, EC 6.3.2.5). Catalysed by phosphopantothenoylcysteine decarboxylase / phosphopantothenate---cysteine ligase: coaBC (D0B54_21160).
(R)-4'-Phosphopantothenoyl-L-cysteine => Pantetheine 4'-phosphate. (R)-4'-Phosphopantothenoyl-L-cysteine <=> Pantetheine 4'-phosphate + CO2 (R03269, EC 4.1.1.36). Catalysed by phosphopantothenoylcysteine decarboxylase / phosphopantothenate---cysteine ligase: coaBC.
3-Aminopropanal => beta-Alanine. 3-Aminopropanal + NAD+ + H2O <=> beta-Alanine + NADH + H+ (R00904, EC 1.2.1.3). Catalysed by aldehyde dehydrogenase (NAD+): D0B54_07305.
Pyruvate => (S)-2-Acetolactate. (S)-2-Acetolactate + CO2 <=> 2 Pyruvate (R00226, EC 2.2.1.6). Catalysed by acetolactate synthase I/III small subunit: D0B54_14010.
(R)-2,3-Dihydroxy-3-methylbutanoate => 3-Methyl-2-oxobutanoic acid. (R)-2,3-Dihydroxy-3-methylbutanoate <=> 3-Methyl-2-oxobutanoic acid + H2O (R04441, EC 4.2.1.9). Catalysed by dihydroxy-acid dehydratase: ilvD (D0B54_14800).

[Modules complete in this genome]
Valine/isoleucine biosynthesis, pyruvate => valine / 2-oxobutanoate => isoleucine (M00019)
Pantothenate biosynthesis, valine/L-aspartate => pantothenate (M00119)
Coenzyme A biosynthesis, pantothenate => CoA (M00120)
